Lysine degradation - Battus philenor (pipe-vine swallowtail)
KEGG pathway bphi00310
Organism: Battus philenor (pipe-vine swallowtail) (Eukaryotes > Animals > Insects > Lepidoptera)
Projected from a reference pathway through KEGG orthologs, so not all of it need apply to this organism.
Class: Metabolism > Amino acid metabolism

Lysine degradation, lysine => saccharopine => acetoacetyl-CoA (module M00032, complete in this genome):
1) L-Lysine => N6-(L-1,3-Dicarboxypropyl)-L-lysine. N6-(L-1,3-Dicarboxypropyl)-L-lysine + NADP+ + H2O <=> L-Lysine + 2-Oxoglutarate + NADPH + H+ (R00716, EC 1.5.1.8). Catalysed by alpha-aminoadipic semialdehyde synthase: LKRSDH (137932643).
2) N6-(L-1,3-Dicarboxypropyl)-L-lysine <=> L-2-Aminoadipate 6-semialdehyde. N6-(L-1,3-Dicarboxypropyl)-L-lysine + NAD+ + H2O <=> L-Glutamate + L-2-Aminoadipate 6-semialdehyde + NADH + H+ (R02313, EC 1.5.1.9). Catalysed by alpha-aminoadipic semialdehyde synthase: LKRSDH.
3) L-2-Aminoadipate 6-semialdehyde => L-2-Aminoadipate. L-2-Aminoadipate 6-semialdehyde + NAD+ + H2O <=> L-2-Aminoadipate + NADH + H+ (R03102, EC 1.2.1.31). Catalysed by aldehyde dehydrogenase family 7 member A1: Aldh7A1 (137930269). Alternatively: L-2-Aminoadipate 6-semialdehyde + NADP+ + H2O <=> L-2-Aminoadipate + NADPH + H+ (R03103, EC 1.2.1.31). Catalysed by aldehyde dehydrogenase family 7 member A1: Aldh7A1.
4) L-2-Aminoadipate <=> 2-Oxoadipate. L-2-Aminoadipate + 2-Oxoglutarate <=> 2-Oxoadipate + L-Glutamate (R01939, EC 2.6.1.39). Catalysed by kynurenine/2-aminoadipate aminotransferase: 137924673.
5) 2-Oxoadipate + Enzyme N6-(lipoyl)lysine => [Dihydrolipoyllysine-residue succinyltransferase] S-glutaryldihydrolipoyllysine. 2-Oxoadipate + Enzyme N6-(lipoyl)lysine <=> [Dihydrolipoyllysine-residue succinyltransferase] S-glutaryldihydrolipoyllysine + CO2 (R01940, EC 1.2.4.-). Catalysed by 2-oxoadipate dehydrogenase E1 component: 137923362. Alternatively: 2-Oxoadipate + Thiamin diphosphate <=> 4-Carboxy-1-hydroxybutyryl-ThPP + CO2 (R13166, EC 1.2.4.-). Catalysed by 2-oxoadipate dehydrogenase E1 component: 137923362. Then: 4-Carboxy-1-hydroxybutyryl-ThPP + Enzyme N6-(lipoyl)lysine <=> [Dihydrolipoyllysine-residue succinyltransferase] S-glutaryldihydrolipoyllysine + Thiamin diphosphate (R13167, EC 1.2.4.-). Catalysed by 2-oxoadipate dehydrogenase E1 component: 137923362.
6) [Dihydrolipoyllysine-residue succinyltransferase] S-glutaryldihydrolipoyllysine => Glutaryl-CoA. Glutaryl-CoA + Enzyme N6-(dihydrolipoyl)lysine <=> CoA + [Dihydrolipoyllysine-residue succinyltransferase] S-glutaryldihydrolipoyllysine (R02571, EC 2.3.1.61). Catalysed by 2-oxoglutarate dehydrogenase E2 component (dihydrolipoamide succinyltransferase): 137920058, 137926178.
Alternative to steps 5-6: 2-Oxoadipate => Glutaryl-CoA. 2-Oxoadipate + CoA + NAD+ <=> Glutaryl-CoA + CO2 + NADH + H+ (R01933, EC 1.2.1.-). Catalysed by dihydrolipoyl dehydrogenase: DLDH (137931230); 2-oxoglutarate dehydrogenase E2 component (dihydrolipoamide succinyltransferase): 137920058, 137926178; 2-oxoadipate dehydrogenase E1 component: 137923362.
7) New starting compound: Enzyme N6-(dihydrolipoyl)lysine => Enzyme N6-(lipoyl)lysine. Enzyme N6-(dihydrolipoyl)lysine + NAD+ <=> Enzyme N6-(lipoyl)lysine + NADH + H+ (R07618, EC 1.8.1.4). Catalysed by dihydrolipoyl dehydrogenase: DLDH.
8) From the product of step 6: Glutaryl-CoA => Crotonoyl-CoA. Glutaryl-CoA + Electron-transferring flavoprotein <=> Crotonoyl-CoA + Reduced electron-transferring flavoprotein + CO2 (R02488, EC 1.3.8.6). Catalysed by glutaryl-CoA dehydrogenase: 137933334.
9) Crotonoyl-CoA => (S)-3-Hydroxybutanoyl-CoA. (S)-3-Hydroxybutanoyl-CoA <=> Crotonoyl-CoA + H2O (R03026, EC 4.2.1.17). Catalysed by enoyl-CoA hydratase: Echs1 (137932175); enoyl-CoA hydratase / long-chain 3-hydroxyacyl-CoA dehydrogenase: Mtpalpha (137921904).
10) (S)-3-Hydroxybutanoyl-CoA <=> Acetoacetyl-CoA. (S)-3-Hydroxybutanoyl-CoA + NAD+ <=> Acetoacetyl-CoA + NADH + H+ (R01975, EC 1.1.1.35). Catalysed by 3-hydroxyacyl-CoA dehydrogenase: 137918606.

Further reactions:
Acetoacetyl-CoA => Acetyl-CoA. 2 Acetyl-CoA <=> CoA + Acetoacetyl-CoA (R00238, EC 2.3.1.9). Catalysed by acetyl-CoA C-acetyltransferase: Acat1 (137918454).
Protein lysine => Procollagen 5-hydroxy-L-lysine. Protein lysine + 2-Oxoglutarate + Oxygen <=> Procollagen 5-hydroxy-L-lysine + Succinate + CO2 (R03376, EC 1.14.11.4). Catalysed by procollagen-lysine,2-oxoglutarate 5-dioxygenase, invertebrate: Plod (137927941).
Procollagen 5-hydroxy-L-lysine => 5-(D-Galactosyloxy)-L-lysine-procollagen. UDP-alpha-D-galactose + Procollagen 5-hydroxy-L-lysine <=> UDP + 5-(D-Galactosyloxy)-L-lysine-procollagen (R03380, EC 2.4.1.50). Catalysed by collagen beta-1,O-galactosyltransferase: Cap-d3 (137918635).
L-Hydroxylysine => 5-Phosphooxy-L-lysine. GTP + L-Hydroxylysine <=> GDP + 5-Phosphooxy-L-lysine (R03378, EC 2.7.1.81). Catalysed by hydroxylysine kinase: 137924602.
Protein lysine => Protein N6-methyl-L-lysine. Protein lysine + S-Adenosyl-L-methionine <=> Protein N6-methyl-L-lysine + S-Adenosyl-L-homocysteine (R03875, EC 2.1.1.354, 2.1.1.355, 2.1.1.356, 2.1.1.357, 2.1.1.359, 2.1.1.360, 2.1.1.361, 2.1.1.367). Catalysed by [histone H3]-lysine9 N-methyltransferase (ecotropic virus integration site 1 protein): 137918682; [histone H3]-lysine4 N-trimethyltransferase ASH1L: ash1 (137923372); [histone H3]-lysine4 N-trimethyltransferase MLL1: trx (137920213); [histone H3]-lysine4 N-trimethyltransferase MLL3: 137931574; [histone H3]-lysine4 N-trimethyltransferase MLL5: upSET (137931243); [histone H3]-lysine9 N-trimethyltransferase SUV39H: Eif2g (137918424); [histone H3]-lysine9 N-trimethyltransferase EHMT: G9a (137929446); [histone H3]-lysine4 N-trimethyltransferase SETD1: Set1 (137923989); [histone H3]-lysine36 N-trimethyltransferase: Set2 (137922282); [histone H3]-lysine4/36 N-trimethyltransferase SMYD: Smyd3 (137929568); [histone H3]-lysine79 N-trimethyltransferase: gpp (137927122); [histone H4]-lysine20 N-methyltransferase SETD8: Set8 (137923965); [histone H3]-lysine27 N-trimethyltransferase EZH2: E(z) (137919159); [histone H3]-lysine36 N-dimethyltransferase SETMAR: 137923516, 137929564; [histone H3]-lysine36 N-dimethyltransferase NSD1: 137925871.
Protein N6-methyl-L-lysine => Protein N6,N6-dimethyl-L-lysine. S-Adenosyl-L-methionine + Protein N6-methyl-L-lysine <=> S-Adenosyl-L-homocysteine + Protein N6,N6-dimethyl-L-lysine (R04866, EC 2.1.1.354, 2.1.1.355, 2.1.1.356, 2.1.1.357, 2.1.1.359, 2.1.1.360, 2.1.1.362). Catalysed by [histone H3]-lysine4 N-trimethyltransferase ASH1L: ash1; [histone H3]-lysine4 N-trimethyltransferase MLL1: trx; [histone H3]-lysine4 N-trimethyltransferase MLL3: 137931574; [histone H3]-lysine4 N-trimethyltransferase MLL5: upSET; [histone H3]-lysine9 N-trimethyltransferase SUV39H: Eif2g; [histone H3]-lysine9 N-trimethyltransferase EHMT: G9a; [histone H3]-lysine4 N-trimethyltransferase SETD1: Set1; [histone H3]-lysine36 N-trimethyltransferase: Set2; [histone H3]-lysine4/36 N-trimethyltransferase SMYD: Smyd3; [histone H3]-lysine79 N-trimethyltransferase: gpp; [histone H4]-N-methyl-L-lysine20 N-methyltransferase: Hmt4-20 (137928806); [histone H3]-lysine27 N-trimethyltransferase EZH2: E(z); [histone H3]-lysine36 N-dimethyltransferase SETMAR: 137923516, 137929564; [histone H3]-lysine36 N-dimethyltransferase NSD1: 137925871.
Protein N6,N6-dimethyl-L-lysine => Protein N6,N6,N6-trimethyl-L-lysine. S-Adenosyl-L-methionine + Protein N6,N6-dimethyl-L-lysine <=> S-Adenosyl-L-homocysteine + Protein N6,N6,N6-trimethyl-L-lysine (R04867, EC 2.1.1.354, 2.1.1.355, 2.1.1.356, 2.1.1.359, 2.1.1.360, 2.1.1.366). Catalysed by [histone H3]-lysine4 N-trimethyltransferase ASH1L: ash1; [histone H3]-lysine4 N-trimethyltransferase MLL1: trx; [histone H3]-lysine4 N-trimethyltransferase MLL3: 137931574; [histone H3]-lysine4 N-trimethyltransferase MLL5: upSET; [histone H3]-lysine9 N-trimethyltransferase SUV39H: Eif2g; [histone H3]-lysine9 N-trimethyltransferase EHMT: G9a; [histone H3]-N6,N6-dimethyl-lysine9 N-methyltransferase: egg (137922750); [histone H3]-lysine4 N-trimethyltransferase SETD1: Set1; [histone H3]-lysine36 N-trimethyltransferase: Set2; [histone H3]-lysine4/36 N-trimethyltransferase SMYD: Smyd3; [histone H3]-lysine79 N-trimethyltransferase: gpp; [histone H3]-lysine27 N-trimethyltransferase EZH2: E(z); [histone H3]-lysine36 N-dimethyltransferase NSD1: 137925871.
N6,N6,N6-Trimethyl-L-lysine => (3S)-3-Hydroxy-N6,N6,N6-trimethyl-L-lysine. N6,N6,N6-Trimethyl-L-lysine + 2-Oxoglutarate + Oxygen <=> (3S)-3-Hydroxy-N6,N6,N6-trimethyl-L-lysine + Succinate + CO2 (R03451, EC 1.14.11.8). Catalysed by trimethyllysine dioxygenase: 137928847, 137928853.
4-Trimethylammoniobutanal => 4-Trimethylammoniobutanoate. 4-Trimethylammoniobutanal + NAD+ + H2O <=> 4-Trimethylammoniobutanoate + NADH + H+ (R03283, EC 1.2.1.3). Catalysed by aldehyde dehydrogenase (NAD+): Aldh-III (137921272), Aldh (137923438), 137931888, 137932625, 137933039; aldehyde dehydrogenase family 7 member A1: Aldh7A1.
4-Trimethylammoniobutanoate => Carnitine. 4-Trimethylammoniobutanoate + 2-Oxoglutarate + Oxygen <=> Carnitine + Succinate + CO2 (R02397, EC 1.14.11.1). Catalysed by gamma-butyrobetaine dioxygenase: 137926710.

Other genes on the map:
3HCD (137918660): hydroxyacyl-coenzyme

Modules complete in this genome:
Lysine degradation, lysine => saccharopine => acetoacetyl-CoA (M00032)
